N-acetylneuraminate degradation in Desmodus rotundus

Class: Amino-sugar metabolism. Proteins placed by automatic annotation (unreviewed entries).

Sub-pathway: D-fructose 6-phosphate from N-acetylneuraminate
Step 4 of 5: N-acetylglucosamine-6-phosphate deacetylase (EC 3.5.1.25). Genes: K9IXM9
  N-acetyl-D-glucosamine 6-phosphate + H2O = D-glucosamine 6-phosphate + acetate [RHEA:22936]

Not placed at a step:
Member: N-acylglucosamine 2-epimerase (EC 5.1.3.8). Genes: K9ISF3
  an N-acyl-D-glucosamine = an N-acyl-D-mannosamine [RHEA:19033]
